A KEGG organism pathway
Organism: Methylomonas stagni (Prokaryotes > Bacteria > other Gammaproteobacteria > Methylomonas)
Projected from a reference pathway through KEGG orthologs, so not all of it need apply to this organism.
Only part of this genome's gene assignments is listed here.

Reactions:
2-Oxoadipate => Glutaryl-CoA. 2-Oxoadipate + CoA + NAD+ <=> Glutaryl-CoA + CO2 + NADH + H+ (R01933, EC 1.2.1.-). Catalysed by dihydrolipoyl dehydrogenase: lpdA (ACP4CD_16485).

The pathway described above: Tryptophan metabolism - Methylomonas stagni
KEGG pathway msta00380
Class: Metabolism > Amino acid metabolism
